7-cyano-7-deazaguanine biosynthesis in Marilutibacter aestuarii

Class: Purine metabolism. Proteins placed by automatic annotation (unreviewed entries).

Member: 6-carboxytetrahydropterin synthase (EC 4.1.2.50). Genes: queD (FKV25_10035, A0A508ADU5)
  7,8-dihydroneopterin 3'-triphosphate + H2O = 6-carboxy-5,6,7,8-tetrahydropterin + triphosphate + acetaldehyde + 2 H(+) [RHEA:27966]
Member: 7-carboxy-7-deazaguanine synthase (EC 4.3.99.3). Genes: queE (FKV25_01845, A0A508AM60)
  6-carboxy-5,6,7,8-tetrahydropterin + H(+) = 7-carboxy-7-carbaguanine + NH4(+) [RHEA:27974]
Member: 7-cyano-7-deazaguanine synthase (EC 6.3.4.20). Genes: queC (FKV25_01850, A0A508ARV8)
  7-carboxy-7-carbaguanine + NH4(+) + 2 ATP = 7-cyano-7-carbaguanine + 2 AMP + 2 diphosphate + 2 H(+) [RHEA:27982]
